A KEGG organism pathway
Organism: Desulfobacter hydrogenophilus (Prokaryotes > Bacteria > Thermodesulfobacteriota > Desulfobacter)
Derived from the reference map by orthology, which does not show that the pathway is active here.
Only part of this genome's gene assignments is listed here.

[Reactions]
* Acetyl-CoA => Acetoacetyl-CoA. 2 Acetyl-CoA <=> CoA + Acetoacetyl-CoA (R00238, EC 2.3.1.9). Catalysed by acetyl-CoA C-acetyltransferase: EYB58_03640, EYB58_04425, EYB58_07500, EYB58_08925.
* L-erythro-3-Methylmalyl-CoA => Propanoyl-CoA + Glyoxylate. Propanoyl-CoA + Glyoxylate <=> L-erythro-3-Methylmalyl-CoA (R00934, EC 4.1.3.24). Catalysed by malyl-CoA/(S)-citramalyl-CoA lyase: EYB58_06030.
* Glyoxylate <=> L-Malyl-CoA. L-Malyl-CoA <=> Acetyl-CoA + Glyoxylate (R00473, EC 4.1.3.24). Catalysed by malyl-CoA/(S)-citramalyl-CoA lyase: EYB58_06030.
* 2-Phosphoglycolate => Glycolate. 2-Phosphoglycolate + H2O <=> Glycolate + Orthophosphate (R01334, EC 3.1.3.18). Catalysed by phosphoglycolate phosphatase: EYB58_04480, EYB58_20135.
* Glycolate + Oxygen <=> Glyoxylate + Hydrogen peroxide (R00475, EC 1.1.3.15). Catalysed by glycolate dehydrogenase FAD-linked subunit: EYB58_02485, EYB58_10970, EYB58_14025, EYB58_19295, EYB58_20615; glycolate dehydrogenase iron-sulfur subunit: EYB58_02480, EYB58_14030, EYB58_19300, EYB58_20620.
* Hydrogen peroxide => Oxygen. 2 Hydrogen peroxide <=> Oxygen + 2 H2O (R00009, EC 1.11.1.6). Catalysed by catalase: EYB58_06775.
* Glycine => L-Serine. 5,10-Methylenetetrahydrofolate + Glycine + H2O <=> Tetrahydrofolate + L-Serine (R00945, EC 2.1.2.1). Catalysed by glycine hydroxymethyltransferase: EYB58_13745.
* Hydroxypyruvate => D-Glycerate. D-Glycerate + NAD+ <=> Hydroxypyruvate + NADH + H+ (R01388, EC 1.1.1.29). Catalysed by glycerate dehydrogenase: EYB58_06365.
* Glycine => Ammonia. Glycine + Tetrahydrofolate + NAD+ <=> 5,10-Methylenetetrahydrofolate + Ammonia + CO2 + NADH + H+ (R01221, EC 1.4.1.27). Catalysed by glycine cleavage system P protein (glycine dehydrogenase) subunit 1: EYB58_16355; glycine cleavage system P protein (glycine dehydrogenase) subunit 2: EYB58_16350; dihydrolipoyl dehydrogenase: EYB58_10105, lpdA (EYB58_16375); glycine cleavage system T protein (aminomethyltransferase): EYB58_16365; glycine cleavage system H protein: gcvH (EYB58_16360).
* Citrate <=> cis-Aconitate. Citrate <=> cis-Aconitate + H2O (R01325, EC 4.2.1.3). Catalysed by aconitate hydratase A / 2-methylisocitrate dehydratase: acnA (EYB58_05965).
* cis-Aconitate <=> Isocitrate. Isocitrate <=> cis-Aconitate + H2O (R01900, EC 4.2.1.3). Catalysed by aconitate hydratase A / 2-methylisocitrate dehydratase: acnA.
* Formate <=> CO2. Formate + NAD+ <=> H+ + CO2 + NADH (R00519, EC 1.17.1.9). Catalysed by formate dehydrogenase major subunit: fdnG (EYB58_20165).
* Glycolate => Glyoxylate. Glycolate + Acceptor <=> Glyoxylate + Reduced acceptor (R00476, EC 1.1.99.14). Catalysed by glycolate dehydrogenase FAD-linked subunit: EYB58_02485, EYB58_10970, EYB58_14025, EYB58_19295, EYB58_20615; glycolate dehydrogenase iron-sulfur subunit: EYB58_02480, EYB58_14030, EYB58_19300, EYB58_20620.
* Glycolate <=> Glyoxylate. Glycolate + NAD+ <=> Glyoxylate + NADH + H+ (R00717, EC 1.1.1.29). Catalysed by glycerate dehydrogenase: EYB58_06365.
* L-Glutamate => L-Glutamine. ATP + L-Glutamate + Ammonia <=> ADP + Orthophosphate + L-Glutamine (R00253, EC 6.3.1.2). Catalysed by glutamine synthetase: glnA (EYB58_04175).
* D-Glycerate => 2-Phospho-D-glycerate. D-Glycerate + ATP <=> 2-Phospho-D-glycerate + ADP (R08572, EC 2.7.1.165). Catalysed by glycerate 2-kinase: EYB58_08375.
* Acetate => Acetyl-CoA. ATP + Acetate + CoA <=> AMP + Diphosphate + Acetyl-CoA (R00235, EC 6.2.1.1). Catalysed by acetyl-CoA synthetase: acs (EYB58_02915), EYB58_07700.
* N-Formylderivatives => Formate. 10-Formyltetrahydrofolate + H2O <=> Formate + Tetrahydrofolate (R00944, EC 3.5.1.10). Catalysed by formyltetrahydrofolate deformylase: purU (EYB58_14680).

The pathway described above: Glyoxylate and dicarboxylate metabolism - Desulfobacter hydrogenophilus
KEGG pathway dhg00630
Class: Metabolism > Carbohydrate metabolism

[Modules complete in this genome]
* Glycine cleavage system (M00621)
